A KEGG organism pathway
Organism: Methanosarcina horonobensis (Prokaryotes > Archaea > Methanobacteriota > Methanosarcina)
Genes are placed on KEGG's reference pathway by orthology. The organism may not use every step.

Genes:
- MSHOH_3574: Eukaryotic translation initiation factor 2 alpha subunit [K03237]
- MSHOH_3939: Eukaryotic translation initiation factor 2 beta subunit [K03238]
- MSHOH_0830: Eukaryotic translation initiation factor 2 gamma subunit [K03242]
- MSHOH_4101: tRNA-Met [K14230]
- MSHOH_4102: tRNA-Met [K14230]
- MSHOH_4113: tRNA-Met [K14230]
- MSHOH_4150: tRNA-Met [K14230]
- MSHOH_2805: Chaperone protein DnaK [K04043]
- MSHOH_4031: Chaperone protein [K04043]
- MSHOH_0259: Heat shock protein 60 family chaperone GroEL [K04077; EC 5.6.1.7]
- MSHOH_2064: Heat shock protein 60 family chaperone GroEL [K04077; EC 5.6.1.7]
- MSHOH_3368: Heat shock protein 60 family chaperone GroEL [K04077; EC 5.6.1.7]
- MSHOH_3588: Heat shock protein 60 family chaperone GroEL [K04077; EC 5.6.1.7]
- MSHOH_4032: Heat shock protein 60 family chaperone GroEL [K04077; EC 5.6.1.7]

Name of this pathway: Integrated stress response (ISR) signaling pathway - Methanosarcina horonobensis
KEGG pathway mhor04156
Class: Cellular Processes > Cell growth and death
